2-deoxy-D-ribose 1-phosphate degradation in Corynebacterium epidermidicanis

Class: Carbohydrate degradation. Proteins placed by automatic annotation (unreviewed entries).

Sub-pathway: D-glyceraldehyde 3-phosphate and acetaldehyde from 2-deoxy-alpha-D-ribose 1-phosphate
Step 2 of 2: deoxyribose-phosphate aldolase (EC 4.1.2.4). Genes: deoC (CEPID_02490, A0A0G3GMK9), deoC (CEPID_11195, A0A0G3GWZ0)
  2-deoxy-D-ribose 5-phosphate = D-glyceraldehyde 3-phosphate + acetaldehyde [RHEA:12821]
